EMBL GEMs Treponema putidum OMZ 758: Cysteine Metabolism
Organism: Treponema putidum OMZ 758
8 reactions and 7 genes.
The model file names no subsystems; reactions are grouped by the subsystem or pathway that their identifiers have in BiGG, VMH, KEGG or MetaCyc, so a group may be only a fragment of its pathway.

1. Alanyl aminopeptidase (cys-gly), EC 3.4.13.18
   Cys-Gly + H2O -> L-Cysteine + Glycine  (cytosol)
   Genes: WP_044978208.1 or WP_044978845.1

2. Cysteine Desulfhydrase, EC 4.4.1.8
   L-Cysteine + H2O -> Hydrogen sulfide + Ammonium + Pyruvate  (cytosol)
   Genes: WP_044978054.1

3. Sulfate adenyltransferase, EC 2.7.7.4
   ATP + GTP + H2O + Sulfate -> Adenosine 5'-phosphosulfate + GDP + Phosphate + Diphosphate  (cytosol)
   Genes: WP_044977712.1

4. Adenylyl-sulfate kinase, EC 2.7.1.25
   Adenosine 5'-phosphosulfate + ATP -> ADP + H+ + 3'-Phosphoadenylyl sulfate  (cytosol)
   Genes: WP_044979068.1

5. Phosphoadenylyl-sulfate reductase (thioredoxin), EC 1.8.4.8
   3'-Phosphoadenylyl sulfate + Reduced thioredoxin -> 2 H+ + Adenosine 3',5'-bisphosphate + Sulfite + Oxidized thioredoxin  (cytosol)
   Genes: WP_044978596.1

6. 3',5'-bisphosphate nucleotidase, EC 3.1.3.7
   H2O + Adenosine 3',5'-bisphosphate -> AMP + Phosphate  (cytosol)

7. Serine O-acetyltransferase, EC 2.3.1.30
   Acetyl-CoA + L-Serine <-> O-Acetyl-L-serine + Coenzyme A  (cytosol)

8. O-acetyl-L-serine sulfhydrylase, EC 2.5.1.47
   O-Acetyl-L-serine + Thiosulfate -> Acetate + S-Sulfo-L-cysteine  (cytosol)
   Genes: WP_044979609.1

Genes: WP_044979068.1, WP_044978208.1, WP_044978845.1, WP_044978054.1, WP_044978596.1, WP_044977712.1, WP_044979609.1